Tetrahydrofolate biosynthesis II

Organism: Galdieria sulphuraria
Source: Plant Reactome R-GSU-1119523; GO: tetrahydrofolate biosynthetic process (GO:0046654)

Inferred computationally, by protein orthology, from the curated rice pathway; names of forms and residue numbers follow that pathway's proteins.

Parent pathway: Cofactor biosyntheses

Steps, following the curated links (steps without a link are placed after those that make their inputs):

Reaction 1: 2-amino-4-hydroxy-6-hydroxymethyldihydropteridine pyrophosphokinase
Inputs: 6-hydroxymethyl-dihydropterin + ATP
Outputs: 2-amino-4-hydroxy-6-hydroxymethyl-7,8-dihydropteridine diphosphate + AMP
Takes place in: cytosol
Catalysed by: Gasu_52790, 2-amino-4-hydroxy-6-hydroxymethyldihydropteridine diphosphokinase activity (EC 2.7.6.3)
Where:
  2-amino-4-hydroxy-6-hydroxymethyl-7,8-dihydropteridine diphosphate = (2-amino-4-hydroxy-7,8-dihydropteridin-6-yl)methyl trihydrogen diphosphate
Followed by: step 2

Reaction 2: Dihydropteroate synthase
Inputs: ABENZ + 2-amino-4-hydroxy-6-hydroxymethyl-7,8-dihydropteridine diphosphate
Outputs: 7,8-dihydropteroate + PPi
Takes place in: cytosol
Catalysed by: Gasu_52790, dihydropteroate synthase activity (EC 2.5.1.15)
Where:
  ABENZ = 4-aminobenzoic acid
  7,8-dihydropteroate = 7,8-dihydropteroic acid

Reaction 3: dihydrofolate reductase
Inputs: DHF + NADPH + H+
Outputs: NADP+ + THF
Takes place in: cytosol
Catalysed by: Gasu_03410, dihydrofolate reductase activity (EC 1.5.1.3)
Where:
  DHF = dihydrofolate(2-)
  THF = (6S)-5,6,7,8-tetrahydrofolate(2-)
Leads on, in another pathway, to: Glycine hydroxymethyltransferase (in Glycine biosynthesis I); Glycine hydroxymethyltransferase II (in Folate polyglutamylation I)

Members (2): Gasu_03410, Gasu_52790